Pathway: Peptidoglycan biosynthesis - Lactobacillus kullabergensis
KEGG pathway lkl00550
Organism: Lactobacillus kullabergensis (Prokaryotes > Bacteria > Bacilli > Lactobacillus)
Derived from the reference map by orthology, which does not show that the pathway is active here.
Only part of this genome's gene assignments is listed here.
Class: Metabolism > Glycan biosynthesis and metabolism

Peptidoglycan is a macromolecule made of long aminosugar strands cross-linked by short peptides. It forms the cell wall in bacteria surrounding the cytoplasmic membrane. The glycan strands are typically comprised of repeating N-acetylglucosamine (GlcNAc) and N-acetylmuramic acid (MurNAc) disaccharides. Each MurNAc is linked to a peptide of three to five amino acid residues. Disaccharide subunits are first assembled on the cytoplasmic side of the bacterial membrane on a polyisoprenoid anchor (lipid I and II). Polymerization of disaccharide subunits by transglycosylases and cross-linking of glycan strands by transpeptidases occur on the other side of the membrane. Bacterial cell wall biosynthesis inhibitors form a major class of antibiotics.

## Reactions
UDP-N-acetyl-alpha-D-glucosamine => UDP-N-acetyl-3-(1-carboxyvinyl)-D-glucosamine. Phosphoenolpyruvate + UDP-N-acetyl-alpha-D-glucosamine <=> UDP-N-acetyl-3-(1-carboxyvinyl)-D-glucosamine + Orthophosphate (R00660, EC 2.5.1.7). Catalysed by UDP-N-acetylglucosamine 1-carboxyvinyltransferase: DKL58_07535.
UDP-N-acetyl-3-(1-carboxyvinyl)-D-glucosamine => UDP-N-acetylmuramate. UDP-N-acetylmuramate + NAD+ <=> UDP-N-acetyl-3-(1-carboxyvinyl)-D-glucosamine + NADH + H+ (R03191, EC 1.3.1.98). Catalysed by UDP-N-acetylmuramate dehydrogenase: murB (DKL58_03475).
UDP-N-acetylmuramate => UDP-N-acetylmuramoyl-L-alanine. ATP + UDP-N-acetylmuramate + L-Alanine <=> ADP + Orthophosphate + UDP-N-acetylmuramoyl-L-alanine (R03193, EC 6.3.2.8). Catalysed by UDP-N-acetylmuramate--alanine ligase: DKL58_06185.
UDP-N-acetylmuramoyl-L-alanine => UDP-N-acetylmuramoyl-L-alanyl-D-glutamate. ATP + UDP-N-acetylmuramoyl-L-alanine + D-Glutamate <=> ADP + Orthophosphate + UDP-N-acetylmuramoyl-L-alanyl-D-glutamate (R02783, EC 6.3.2.9). Catalysed by UDP-N-acetylmuramoylalanine--D-glutamate ligase: DKL58_04190.
UDP-N-acetylmuramoyl-L-alanyl-gamma-D-glutamyl-L-lysine + D-Alanyl-D-alanine => UDPMurNAc(oyl-L-Ala-D-gamma-Glu-L-Lys-D-Ala-D-Ala). ATP + UDP-N-acetylmuramoyl-L-alanyl-gamma-D-glutamyl-L-lysine + D-Alanyl-D-alanine <=> ADP + Orthophosphate + UDPMurNAc(oyl-L-Ala-D-gamma-Glu-L-Lys-D-Ala-D-Ala) (R04573, EC 6.3.2.10). Catalysed by UDP-N-acetylmuramoyl-tripeptide--D-alanyl-D-alanine ligase: DKL58_07250.
UDPMurNAc(oyl-L-Ala-D-gamma-Glu-L-Lys-D-Ala-D-Ala) + di-trans,poly-cis-Undecaprenyl phosphate => MurAc(oyl-L-Ala-D-gamma-Glu-L-Lys-D-Ala-D-Ala)-diphospho-undecaprenol. UDPMurNAc(oyl-L-Ala-D-gamma-Glu-L-Lys-D-Ala-D-Ala) + di-trans,poly-cis-Undecaprenyl phosphate <=> UMP + MurAc(oyl-L-Ala-D-gamma-Glu-L-Lys-D-Ala-D-Ala)-diphospho-undecaprenol (R05629, EC 2.7.8.13). Catalysed by phospho-N-acetylmuramoyl-pentapeptide-transferase: DKL58_04185.
MurAc(oyl-L-Ala-D-gamma-Glu-L-Lys-D-Ala-D-Ala)-diphospho-undecaprenol => Undecaprenyl-diphospho-N-acetylmuramoyl-(N-acetylglucosamine)-L-alanyl-gamma-D-glutamyl-L-lysyl-D-alanyl-D-alanine. MurAc(oyl-L-Ala-D-gamma-Glu-L-Lys-D-Ala-D-Ala)-diphospho-undecaprenol + UDP-N-acetyl-alpha-D-glucosamine <=> Undecaprenyl-diphospho-N-acetylmuramoyl-(N-acetylglucosamine)-L-alanyl-gamma-D-glutamyl-L-lysyl-D-alanyl-D-alanine + UDP (R05662, EC 2.4.1.227). Catalysed by UDP-N-acetylglucosamine--N-acetylmuramyl-(pentapeptide) pyrophosphoryl-undecaprenol N-acetylglucosamine transferase: murG (DKL58_04195).
Undecaprenyl-diphospho-N-acetylmuramoyl-(N-acetylglucosamine)-L-alanyl-gamma-D-glutamyl-L-lysyl-D-alanyl-D-alanine => Undecaprenyl-diphospho-N-acetylmuramoyl-(N-acetylglucosamine)-L-alanyl-D-isoglutaminyl-L-lysyl-D-alanyl-D-alanine. ATP + Undecaprenyl-diphospho-N-acetylmuramoyl-(N-acetylglucosamine)-L-alanyl-gamma-D-glutamyl-L-lysyl-D-alanyl-D-alanine + Ammonia <=> ADP + Orthophosphate + Undecaprenyl-diphospho-N-acetylmuramoyl-(N-acetylglucosamine)-L-alanyl-D-isoglutaminyl-L-lysyl-D-alanyl-D-alanine (R05030, EC 6.3.5.13). Catalysed by lipid II isoglutaminyl synthase (glutamine-hydrolysing): DKL58_08790; lipid II isoglutaminyl synthase (glutamine-hydrolysing): DKL58_03960.
UDP-N-acetylmuramoyl-L-alanyl-D-glutamate => UDP-N-acetylmuramoyl-L-alanyl-gamma-D-glutamyl-meso-2,6-diaminopimelate. ATP + UDP-N-acetylmuramoyl-L-alanyl-D-glutamate + meso-2,6-Diaminoheptanedioate <=> ADP + Orthophosphate + UDP-N-acetylmuramoyl-L-alanyl-gamma-D-glutamyl-meso-2,6-diaminopimelate (R02788, EC 6.3.2.13). Catalysed by UDP-N-acetylmuramoyl-L-alanyl-D-glutamate--2,6-diaminopimelate ligase: DKL58_01275.
UDP-N-acetylmuramoyl-L-alanyl-gamma-D-glutamyl-meso-2,6-diaminopimelate + D-Alanyl-D-alanine => UDP-N-acetylmuramoyl-L-alanyl-D-glutamyl-6-carboxy-L-lysyl-D-alanyl-D-alanine. ATP + UDP-N-acetylmuramoyl-L-alanyl-gamma-D-glutamyl-meso-2,6-diaminopimelate + D-Alanyl-D-alanine <=> ADP + Orthophosphate + UDP-N-acetylmuramoyl-L-alanyl-D-glutamyl-6-carboxy-L-lysyl-D-alanyl-D-alanine (R04617, EC 6.3.2.10). Catalysed by UDP-N-acetylmuramoyl-tripeptide--D-alanyl-D-alanine ligase: DKL58_07250.
UDP-N-acetylmuramoyl-L-alanyl-D-glutamyl-6-carboxy-L-lysyl-D-alanyl-D-alanine + di-trans,poly-cis-Undecaprenyl phosphate => Undecaprenyl-diphospho-N-acetylmuramoyl-L-alanyl-D-glutamyl-meso-2,6-diaminopimeloyl-D-alanyl-D-alanine. UDP-N-acetylmuramoyl-L-alanyl-D-glutamyl-6-carboxy-L-lysyl-D-alanyl-D-alanine + di-trans,poly-cis-Undecaprenyl phosphate <=> UMP + Undecaprenyl-diphospho-N-acetylmuramoyl-L-alanyl-D-glutamyl-meso-2,6-diaminopimeloyl-D-alanyl-D-alanine (R05630, EC 2.7.8.13). Catalysed by phospho-N-acetylmuramoyl-pentapeptide-transferase: DKL58_04185.
Undecaprenyl-diphospho-N-acetylmuramoyl-L-alanyl-D-glutamyl-meso-2,6-diaminopimeloyl-D-alanyl-D-alanine => Undecaprenyl-diphospho-N-acetylmuramoyl-(N-acetylglucosamine)-L-alanyl-D-glutamyl-meso-2,6-diaminopimeloyl-D-alanyl-D-alanine. Undecaprenyl-diphospho-N-acetylmuramoyl-L-alanyl-D-glutamyl-meso-2,6-diaminopimeloyl-D-alanyl-D-alanine + UDP-N-acetyl-alpha-D-glucosamine <=> Undecaprenyl-diphospho-N-acetylmuramoyl-(N-acetylglucosamine)-L-alanyl-D-glutamyl-meso-2,6-diaminopimeloyl-D-alanyl-D-alanine + UDP (R05032, EC 2.4.1.227). Catalysed by UDP-N-acetylglucosamine--N-acetylmuramyl-(pentapeptide) pyrophosphoryl-undecaprenol N-acetylglucosamine transferase: murG.
UDP-N-acetyl-3-(1-carboxyvinyl)-D-glucosamine => UDP-N-acetylmuramate. UDP-N-acetylmuramate + NADP+ <=> UDP-N-acetyl-3-(1-carboxyvinyl)-D-glucosamine + NADPH + H+ (R03192, EC 1.3.1.98). Catalysed by UDP-N-acetylmuramate dehydrogenase: murB.
D-Alanine <=> D-Alanyl-D-alanine. ATP + 2 D-Alanine <=> ADP + Orthophosphate + D-Alanyl-D-alanine (R01150, EC 6.3.2.4). Catalysed by D-alanine-D-alanine ligase: DKL58_00890.
trans,trans-Farnesyl diphosphate => di-trans,poly-cis-Undecaprenyl diphosphate. trans,trans-Farnesyl diphosphate + 8 Isopentenyl diphosphate <=> di-trans,poly-cis-Undecaprenyl diphosphate + 8 Diphosphate (R06447, EC 2.5.1.31). Catalysed by undecaprenyl diphosphate synthase: DKL58_05525.
di-trans,poly-cis-Undecaprenyl diphosphate => di-trans,poly-cis-Undecaprenyl phosphate. di-trans,poly-cis-Undecaprenyl diphosphate + H2O <=> di-trans,poly-cis-Undecaprenyl phosphate + Orthophosphate (R05627, EC 3.6.1.27). Catalysed by undecaprenyl-diphosphatase: DKL58_06375.

## Other genes on the map
DKL58_04730: penicillin-binding protein [K05366; EC 2.4.99.28, 3.4.16.4]
DKL58_06345: D-alanyl-D-alanine carboxypeptidase [K07258; EC 3.4.16.4]
DKL58_06680: D-alanyl-D-alanine carboxypeptidase [K07258; EC 3.4.16.4]
DKL58_06255: carboxypeptidase [K12555; EC 2.4.99.28, 3.4.16.4]
